Pathway: Pentose and glucuronate interconversions - Sorex araneus (European shrew)
KEGG pathway sara00040
Organism: Sorex araneus (European shrew) (Eukaryotes > Animals > Mammals > Eulipotyphla)
Derived from the reference map by orthology, which does not show that the pathway is active here.
Class: Metabolism > Carbohydrate metabolism

Glucuronate pathway (uronate pathway) (module M00014, complete in this genome):
1) UDP-glucose <=> UDP-glucuronate. UDP-glucose + H2O + 2 NAD+ <=> UDP-glucuronate + 2 NADH + 2 H+ (R00286, EC 1.1.1.22). Catalysed by UDPglucose 6-dehydrogenase: UGDH (101557431).
2) UDP-glucuronate <=> beta-D-Glucuronoside. UDP-glucuronate + ROH <=> UDP + beta-D-Glucuronoside (R01383, EC 2.4.1.17). Catalysed by glucuronosyltransferase: 101553431, 101553693, 101553956, 101554227, 101554369, 101554483, 101554749, UGT1A1 (101555017), 101555444, 101555962, UGT2A2 (101556769), 101557762.
3) beta-D-Glucuronoside => D-Glucuronate. H2O + beta-D-Glucuronoside <=> D-Glucuronate + Alcohol (R01478, EC 3.2.1.31). Catalysed by beta-glucuronidase: GUSB (101549574); klotho: KL (101540542).
4) D-Glucuronate <=> L-Gulonate. L-Gulonate + NADP+ <=> D-Glucuronate + NADPH + H+ (R01481, EC 1.1.1.2). Catalysed by alcohol dehydrogenase (NADP+): 101544324, AKR1A1 (101549063).
5) L-Gulonate <=> 3-Dehydro-L-gulonate. L-Gulonate + NAD+ <=> 3-Dehydro-L-gulonate + NADH + H+ (R02640, EC 1.1.1.45). Catalysed by L-gulonate 3-dehydrogenase: CRYL1 (101558948).
6) 3-Dehydro-L-gulonate <=> L-Xylulose. Reaction R01905. No gene is listed for this step.
7) L-Xylulose <=> Xylitol. Xylitol + NADP+ <=> L-Xylulose + NADPH + H+ (R01904, EC 1.1.1.10). Catalysed by L-xylulose reductase: DCXR (101554268).
8) Xylitol <=> D-Xylulose. Xylitol + NAD+ <=> D-Xylulose + NADH + H+ (R01896, EC 1.1.1.14). Catalysed by L-iditol 2-dehydrogenase: SORD (101537920).
9) D-Xylulose <=> D-Xylulose 5-phosphate. ATP + D-Xylulose <=> ADP + D-Xylulose 5-phosphate (R01639, EC 2.7.1.17). Catalysed by xylulokinase: XYLB (101558177).

Further reactions:
* D-Glucose 1-phosphate => UDP-glucose. UTP + D-Glucose 1-phosphate <=> Diphosphate + UDP-glucose (R00289, EC 2.7.7.9). Catalysed by UTP--glucose-1-phosphate uridylyltransferase: UGP2 (101554219).
* Xylitol <=> D-Xylose. Xylitol + NADP+ <=> D-Xylose + NADPH + H+ (R01431, EC 1.1.1.21). Catalysed by aldehyde reductase: AKR1B10 (101557794), AKR1B1 (101558060).
* D-Xylose => D-Xylonolactone. D-Xylose + NADP+ <=> D-Xylonolactone + NADPH + H+ (R01430, EC 1.1.1.179). Catalysed by dihydrodiol dehydrogenase / D-xylose 1-dehydrogenase (NADP): DHDH (101540687).
* D-Ribulose 5-phosphate <=> D-Xylulose 5-phosphate (R01529, EC 5.1.3.1). Catalysed by ribulose-phosphate 3-epimerase: RPE (101555598).
* D-Ribulose <=> D-Ribulose 5-phosphate. ATP + D-Ribulose <=> ADP + D-Ribulose 5-phosphate (R01526, EC 2.7.1.47). Catalysed by D-ribulokinase: FGGY (101548487).
* L-Arabitol <=> L-Arabinose. L-Arabitol + NAD+ <=> L-Arabinose + NADH + H+ (R01758, EC 1.1.1.21). Catalysed by aldehyde reductase: AKR1B10, AKR1B1.
* L-Arabitol <=> L-Arabinose. L-Arabitol + NADP+ <=> L-Arabinose + NADPH + H+ (R01759, EC 1.1.1.21). Catalysed by aldehyde reductase: AKR1B10, AKR1B1.
* D-Ribitol 5-phosphate <=> CDP-ribitol. CTP + D-Ribitol 5-phosphate <=> Diphosphate + CDP-ribitol (R02921, EC 2.7.7.40). Catalysed by D-ribitol-5-phosphate cytidylyltransferase: CRPPA (101555867).

Modules complete in this genome:
* Ascorbate biosynthesis, animals, glucose-1P => ascorbate (M00129)
* Glucuronate pathway (uronate pathway) (M00014)
